Organism: Thermococcus eurythermalis. Proteins placed by automatic annotation (unreviewed entries).

Sub-pathway: dUMP from dCTP (dUTP route)
Step 1 of 2: dCTP deaminase (EC 3.5.4.13). Genes: dcd (TEU_05775, A0A097QTU1)
  dCTP + H2O + H(+) = dUTP + NH4(+) [RHEA:22680]

Pathway: dUMP biosynthesis (pyrimidine metabolism) in Thermococcus eurythermalis.
